fatty acid beta-oxidation (peroxisome, yeast) in Fucus serratus
Subsystem of 16bestgem Fucus serratus MALE, a genome-scale metabolic model of Fucus serratus. It holds 3 reactions and 15 genes.

1. 2,3,4-saturated fatty acyl-CoA synthetase
   a 2,3,4-saturated fatty acid + CoA + ATP -> a 2,3,4-saturated fatty acyl CoA + diphosphate + AMP  (cytosol)
   Genes: (F_serratus_M_contig2573_8277_1) or (F_serratus_M_contig181_4995_1) or (F_serratus_M_contig867_20034_1 and F_serratus_M_contig867_20033_1) or (F_serratus_M_contig915_20558_1) or (F_serratus_M_contig293_9501_1) or (F_serratus_M_contig867_20033_1) or (F_serratus_M_contig867_20034_1)

2. acyl-CoA oxidase (octadecanoyl-CoA), peroxisomal
   a 2,3,4-saturated fatty acyl CoA + dioxygen -> a (2E)-2-enoyl-CoA + hydrogen peroxide  (cytosol)
   Genes: (F_serratus_M_contig1363_2670_1) or (F_serratus_M_contig1074_710_1) or (F_serratus_M_contig1714_4596_1) or (F_serratus_M_contig536_15456_1)

3. acetyl-CoA C-acyltransferase
   a 2,3,4-saturated 3-oxoacyl-CoA + CoA -> a 2,3,4-saturated fatty acyl CoA + acetyl-CoA  (cytosol)
   Genes: (F_serratus_M_contig137_2697_1) or (F_serratus_M_contig3321_10672_1) or (F_serratus_M_contig72_18412_1) or (F_serratus_M_contig1074_710_1) or (F_serratus_M_contig429_13158_1) or (F_serratus_M_contig24_7622_1)